# Burkholderia sp. HB1

Carbohydrate-active enzymes of this genome, by CAZy family (locus or protein name [GenBank protein]).
Taxonomy ID: 1678678
Lineage: cellular organisms; Bacteria; Pseudomonadati; Pseudomonadota; Betaproteobacteria; Burkholderiales; Burkholderiaceae; Burkholderia; unclassified Burkholderia
Glycoside Hydrolases (GH) in 44 proteins; GlycosylTransferases (GT) in 85 proteins; Carbohydrate Esterases (CE) in 4 proteins; Auxiliary Activitys (AA) in 1 proteins; Carbohydrate-Binding Modules (CBM) in 12 proteins

GH1
  AC233_21725 [ALE57103.1]
GH2
  AC233_06990 (fragment) [ALE54482.1]
GH3
  AC233_12995 [ALE56674.1]
GH8
  AC233_03385 [ALE53876.1]
GH13
  AC233_25355 [ALE57815.1]
  AC233_25330 [ALE57810.1]
  AC233_20030 [ALE56771.1]
  AC233_20035 [ALE56772.1]
GH15
  AC233_04600 [ALE54088.1]
GH23
  AC233_14000 [ALE55656.1]
  AC233_17015 [ALE56182.1]
  AC233_16955 [ALE56170.1]
GH23+CBM50+CBM50
  AC233_12850 [ALE56669.1]
GH28
  AC233_30355 [ALE58799.1]
GH31
  AC233_10160 [ALE55032.1]
GH37
  AC233_20375 [ALE56840.1]
GH42
  AC233_24435 [ALE57638.1]
  AC233_29125 [ALE58560.1]
GH53
  AC233_24430 [ALE57637.1]
GH73
  AC233_17240 (FlgJ) [ALE56225.1]
GH77
  AC233_25350 [ALE57814.1]
GH102
  AC233_15925 [ALE56734.1]
GH103
  AC233_13450 [ALE55566.1]
GH108
  AC233_04100 [ALE54004.1]
GH133
  AC233_26505 [ALE58038.1]
GH171
  AC233_31650 [ALE59040.1]
GH176
  AC233_21080 [ALE56974.1]
GHnc
  AC233_31830 (fragment) [ALE59070.1]
  AC233_34085 [ALE59503.1]
  AC233_17830 [ALE56330.1]
  AC233_31835 (fragment) [ALE59071.1]
  AC233_14055 [ALE55664.1]
  AC233_26510 [ALE58039.1]
  AC233_33755 [ALE59439.1]
  AC233_08050 [ALE54676.1]
GHnc+GH13
  AC233_25325 [ALE57809.1]
GT2
  AC233_32780 [ALE59252.1]
  AC233_03290 [ALE53865.1]
  AC233_26285 [ALE57995.1]
  AC233_24075 [ALE57569.1]
  AC233_32080 [ALE59113.1]
  AC233_03410 [ALE53880.1]
  AC233_23250 [ALE57406.1]
  AC233_21905 [ALE57139.1]
  AC233_32785 [ALE59253.1]
  AC233_21145 [ALE56987.1]
  AC233_04670 [ALE54100.1]
  AC233_08755 [ALE54796.1]
  AC233_07350 [ALE54548.1]
  AC233_22760 [ALE57309.1]
  AC233_08165 [ALE54696.1]
  AC233_03345 [ALE56429.1]
  AC233_26455 [ALE58029.1]
  AC233_23280 [ALE57412.1]
  AC233_17105 [ALE56198.1]
  AC233_03250 [ALE53858.1]
  AC233_03435 [ALE53884.1]
  AC233_06975 [ALE54479.1]
  AC233_13760 [ALE55618.1]
GT2+GT2
  AC233_03255 [ALE56426.1]
GT4
  AC233_22770 [ALE57311.1]
  AC233_23290 [ALE57414.1]
  AC233_33810 [ALE59450.1]
  AC233_05270 [ALE54196.1]
  AC233_23105 [ALE57377.1]
  AC233_08510 [ALE56551.1]
  AC233_02930 [ALE53801.1]
  AC233_02925 [ALE53800.1]
  AC233_23260 [ALE57408.1]
  AC233_17515 [ALE56274.1]
  AC233_02975 [ALE56420.1]
  AC233_03280 [ALE53863.1]
  AC233_06965 [ALE54477.1]
  AC233_02950 (fragment) [ALE56419.1]
  AC233_17520 [ALE56275.1]
  AC233_24065 [ALE57567.1]
  AC233_12895 [ALE55471.1]
  AC233_17415 [ALE56755.1]
  AC233_22750 [ALE57307.1]
  AC233_03430 [ALE53883.1]
  AC233_02870 [ALE53790.1]
  AC233_08180 [ALE54698.1]
  AC233_08100 [ALE54683.1]
  AC233_08185 [ALE54699.1]
GT4+GT4
  AC233_08215 [ALE54704.1]
GT5
  AC233_20310 [ALE56827.1]
  AC233_06070 [ALE54331.1]
GT9
  AC233_17510 [ALE56273.1]
  AC233_14910 [ALE55815.1]
  AC233_23270 [ALE57410.1]
  AC233_03450 [ALE53886.1]
  AC233_23285 [ALE57413.1]
GT19
  AC233_09835 [ALE54976.1]
GT20
  AC233_12905 [ALE55472.1]
  AC233_08090 [ALE56540.1]
  AC233_04300 [ALE54039.1]
GT21
  AC233_31370 [ALE58986.1]
  AC233_31395 [ALE58991.1]
GT28
  AC233_15790 [ALE55969.1]
GT30
  AC233_03460 [ALE53888.1]
GT35
  AC233_32255 [ALE59148.1]
  AC233_23865 [ALE57527.1]
GT41
  AC233_28355 [ALE58407.1]
  AC233_12175 [ALE55351.1]
  AC233_17480 [ALE56269.1]
GT51
  AC233_08325 [ALE54722.1]
  AC233_08970 [ALE54834.1]
  AC233_16475 [ALE56088.1]
  AC233_15525 [ALE55921.1]
GT83
  AC233_07365 [ALE54551.1]
GT84+GH189+GH94
  AC233_10545 [ALE55093.1]
GT104
  AC233_12975 [ALE55481.1]
GT119
  AC233_15795 [ALE55970.1]
  AC233_00550 [ALE53371.1]
GT121
  AC233_17525 [ALE56759.1]
GTnc
  AC233_02965 [ALE53807.1]
  AC233_29750 [ALE58684.1]
  AC233_33800 [ALE59448.1]
  AC233_03015 [ALE53814.1]
  AC233_03275 [ALE53862.1]
  AC233_08170 [ALE56541.1]
CE4
  AC233_09135 [ALE56568.1]
  AC233_23930 [ALE57540.1]
CE9
  AC233_01650 [ALE53567.1]
CE11
  AC233_15755 [ALE56733.1]
CBM13+AA5
  AC233_33765 [ALE59441.1]
CBM48+GH13
  AC233_25335 [ALE57811.1]
  AC233_32260 [ALE59149.1]
  AC233_25345 [ALE57813.1]
  AC233_20190 [ALE56803.1]
  AC233_25340 [ALE57812.1]
CBM50
  AC233_30740 [ALE58876.1]
  AC233_07535 [ALE54585.1]
  AC233_33185 [ALE59333.1]
  AC233_12720 [ALE55444.1]
  AC233_23885 [ALE57531.1]